gamma-glutamyl cycle in Schizocladia ischiensis
Subsystem of phaeogem Schizocladia ischiensis, a genome-scale metabolic model of Schizocladia ischiensis. It holds 3 reactions and 12 genes.

reaction | equation | compartment | EC | gene rule | PMID
RXN-6601 | glutathione + a proteinogenic amino acid → L-cysteinylglycine + an α-(γ-L-glutamyl)-L-amino acid | cytosol | - | S_ischiensis_contig8_19354_1 | -
gamma-glutamylcyclotransferase | an α-(γ-L-glutamyl)-L-amino acid → an L-amino acid + 5-oxo-L-proline | cytosol | - | S_ischiensis_contig66_17462_1 | -
5-Oxoproline amidohydrolase (ATP-hydrolysing) | ATP + 5-oxo-L-proline + 2 H2O → H+ + L-glutamate + phosphate + ADP | cytosol | - | (S_ischiensis_contig69_17839_1) or (S_ischiensis_contig1_1137_1) or (S_ischiensis_contig23_7088_1 and S_ischiensis_contig23_7089_1 and S_ischiensis_contig23_7087_1) or (S_ischiensis_contig58_16006_1) or (S_ischiensis_contig69_17841_1) or (S_ischiensis_contig23_7088_1 and S_ischiensis_contig23_7091_1 and S_ischiensis_contig23_7089_1 and S_ischiensis_contig23_7087_1) or (S_ischiensis_contig23_7088_1) or (S_ischiensis_contig23_7091_1) or (S_ischiensis_contig23_7089_1) or (S_ischiensis_contig23_7087_1) or (S_ischiensis_contig69_17840_1) or (S_ischiensis_contig23_7088_1 and S_ischiensis_contig23_7087_1) or (S_ischiensis_contig18_4846_1) | -

Genes: S_ischiensis_contig69_17839_1, S_ischiensis_contig1_1137_1, S_ischiensis_contig23_7088_1, S_ischiensis_contig23_7089_1, S_ischiensis_contig23_7087_1, S_ischiensis_contig58_16006_1, S_ischiensis_contig69_17841_1, S_ischiensis_contig23_7091_1, S_ischiensis_contig69_17840_1, S_ischiensis_contig18_4846_1, S_ischiensis_contig66_17462_1, S_ischiensis_contig8_19354_1